Isoprenoid biosynthesis in Mariluticola halotolerans LMO-2

Genome GCF_021611515.1 (Alphaproteobacteria); 10 of 18 orthologous groups present.

- GlpA, Glycerol-3-phosphate dehydrogenase (COG0578; EC 1.1.5.3): L1P08_RS06405 (WP_303619169.1, 576 aa), L1P08_RS08025 (WP_303616512.1, 504 aa)
- GpsA, Glycerol-3-phosphate dehydrogenase (COG0240; EC 1.1.1.94): L1P08_RS11665 (WP_303617183.1, 333 aa)
- DAK1, Dihydroxyacetone kinase (COG2376; EC 2.7.1.29;EC 2.7.1.121): L1P08_RS13545 (WP_303617526.1, 210 aa), L1P08_RS13550 (WP_303619575.1, 331 aa)
- LldD, Isopentenyl-diphosphate delta-isomerase (COG1304; EC 5.3.3.2): L1P08_RS13240 (WP_303619571.1, 381 aa)
- IspA, Geranylgeranyl pyrophosphate synthase (COG0142; EC 2.5.1.10): L1P08_RS07515 (WP_303619381.1, 339 aa), L1P08_RS12375 (WP_303617317.1, 300 aa)
- IspD, 2-C-methyl-D-erythritol 4-phosphate cytidylyltransferase (COG1211; EC 2.7.7.60): L1P08_RS03140 (WP_303618554.1, 395 aa)
- IspE, 4-diphosphocytidyl-2-C-methyl-D-erythritol 2-phosphate synthase (COG1947; EC 2.7.1.148): L1P08_RS07520 (WP_303619382.1, 290 aa)
- IspF, 2-C-methyl-D-erythritol 2,4-cyclodiphosphate synthase (COG0245; EC 4.6.1.12): L1P08_RS03140 (WP_303618554.1, 395 aa)
- IspG, 4-hydroxy-3-methylbut-2-enyl diphosphate synthase IspG/GcpE (COG0821; EC 1.17.7.1;EC 1.17.7.3): L1P08_RS12360 (WP_303617314.1, 413 aa)
- IspH, 4-Hydroxy-3-methylbut-2-enyl diphosphate reductase IspH (COG0761; EC 1.17.7.4): L1P08_RS07460 (WP_303619370.1, 319 aa)
Not found in this genome: GldA (COG0371), PksG (COG3425), HMG1 (COG1257), ERG12 (COG1577), ERG8 (COG3890), MVD1 (COG3407), Idi (COG1443), Dxr (COG0743)
